Glycine biosynthesis in Pseudidiomarina homiensis

Class: Amino-acid biosynthesis. Proteins placed by automatic annotation (unreviewed entries).

Sub-pathway: glycine from L-serine
Step 1 of 1: glycine hydroxymethyltransferase (EC 2.1.2.1). Genes: glyA (CWI70_04280, A0A432Y4T4)
  (6R)-5,10-methylene-5,6,7,8-tetrahydrofolate + glycine + H2O = (6S)-5,6,7,8-tetrahydrofolate + L-serine [RHEA:15481]
